(R)-pantothenate biosynthesis in Paraburkholderia antibiotica

Class: Cofactor biosynthesis. Proteins placed by automatic annotation (unreviewed entries).

Sub-pathway: (R)-pantoate from 3-methyl-2-oxobutanoate
Step 1 of 2: 3-methyl-2-oxobutanoate hydroxymethyltransferase (EC 2.1.2.11). Genes: panB (HHL14_07735, A0A7X9X3G4)
  (6R)-5,10-methylene-5,6,7,8-tetrahydrofolate + 3-methyl-2-oxobutanoate + H2O = 2-dehydropantoate + (6S)-5,6,7,8-tetrahydrofolate [RHEA:11824]
Step 2 of 2: 2-dehydropantoate 2-reductase (EC 1.1.1.169). Genes: HHL14_18235 (A0A7X9ZZJ3), panE (HHL14_26625, A0A7Y0A0U1), HHL14_30270 (A0A7Y0A285), HHL14_25665 (A0A7Y0FFK9)
  (R)-pantoate + NADP(+) = 2-dehydropantoate + NADPH + H(+) [RHEA:16233]

Sub-pathway: beta-alanine from L-aspartate
Step 1 of 1: aspartate 1-decarboxylase (EC 4.1.1.11). Genes: panD (HHL14_08815, A0A7X9ZWP0)
  L-aspartate + H(+) = beta-alanine + CO2 [RHEA:19497]

Sub-pathway: (R)-pantothenate from (R)-pantoate and beta-alanine
Step 1 of 1: pantoate--beta-alanine ligase (AMP-forming) (EC 6.3.2.1). Genes: panC (HHL14_08820, A0A7X9ZWG3)
  (R)-pantoate + beta-alanine + ATP = (R)-pantothenate + AMP + diphosphate + H(+) [RHEA:10912]
